Organism: Hordeum vulgare
Source: MapMan bin assignment (PLAZA 5.0)

Genes assigned to this bin (12):
Horvu_MOREX_1H01G399500, Horvu_MOREX_1H01G433100, Horvu_MOREX_2H01G148000, Horvu_MOREX_2H01G780600, Horvu_MOREX_2H01G780800, Horvu_MOREX_2H01G780900, Horvu_MOREX_3H01G248100, Horvu_MOREX_3H01G419800, Horvu_MOREX_3H01G478600, Horvu_MOREX_3H01G580500, Horvu_MOREX_4H01G393200, Horvu_MOREX_7H01G470400

MapMan bin: Protein homeostasis > proteolysis > protease inhibitor activities > Cystatin protease inhibitor
Identifier: 19.4.6.5
Parent bin: Protein homeostasis > proteolysis > protease inhibitor activities
